Cysteine Metabolism in Altererythrobacter namhicola JCM 16345
Subsystem of EMBL GEMs Altererythrobacter namhicola JCM 16345, a genome-scale metabolic model of Altererythrobacter namhicola JCM 16345. It holds 13 reactions and 21 genes.
The model file names no subsystems; reactions are grouped by the subsystem or pathway that their identifiers have in BiGG, VMH, KEGG or MetaCyc, so a group may be only a fragment of its pathway.

- Cys-Gly + H2O -> L-Cysteine + Glycine in the cytosol. Alanyl aminopeptidase (cys-gly) (EC 3.4.13.18), encoded by WP_067785186.1 or WP_067785891.1 or WP_067786764.1 or WP_067788445.1 or WP_067788784.1.
- O-Acetyl-L-serine + Reduced thioredoxin + Thiosulfate <-> Acetate + L-Cysteine + H+ + Sulfite + Oxidized thioredoxin in the cytosol. Cysteine synthase  Thiosulfate (EC 2.5.1.47, 2.5.1.49, 4.2.99.8), encoded by WP_067787773.1.
- L-Cysteine + H2O -> Hydrogen sulfide + Ammonium + Pyruvate in the cytosol. Cysteine Desulfhydrase (EC 4.4.1.8), encoded by WP_067786461.1 or WP_083989482.1.
- O-Acetyl-L-serine + Hydrogen sulfide -> Acetate + L-Cysteine + H+ in the cytosol. Cysteine synthase (EC 2.5.1.65), encoded by WP_067787773.1 or WP_067788762.1.
- L-Cysteine -> L-Alanine + Sulfur in the cytosol. Cysteine desulfurase, encoded by WP_067786764.1.
- O-Acetyl-L-serine + Hydrogen sulfide -> Acetate + L-Cysteine in the cytosol. Cysteine synthase (EC 2.5.1.47, 2.5.1.65), encoded by WP_067787773.1.
- ATP + GTP + H2O + Sulfate -> Adenosine 5'-phosphosulfate + GDP + Phosphate + Diphosphate in the cytosol. Sulfate adenyltransferase (EC 2.7.7.4), encoded by WP_067786961.1 or (WP_067786296.1 and WP_067786298.1).
- Adenosine 5'-phosphosulfate + ATP -> ADP + H+ + 3'-Phosphoadenylyl sulfate in the cytosol. Adenylyl-sulfate kinase (EC 2.7.1.25), encoded by WP_083989171.1.
- 3'-Phosphoadenylyl sulfate + Reduced thioredoxin -> 2 H+ + Adenosine 3',5'-bisphosphate + Sulfite + Oxidized thioredoxin in the cytosol. Phosphoadenylyl-sulfate reductase (thioredoxin) (EC 1.8.4.8), encoded by WP_067788066.1 or WP_067788699.1.
- H2O + Adenosine 3',5'-bisphosphate -> AMP + Phosphate in the cytosol. 3',5'-bisphosphate nucleotidase (EC 3.1.3.7), encoded by WP_067785229.1 or WP_067789242.1.
- Glutaredoxin (reduced) + 3'-Phosphoadenylyl sulfate -> Glutaredoxin (oxidized) + 2 H+ + Adenosine 3',5'-bisphosphate + Sulfite in the cytosol. Phosphoadenylyl-sulfate reductase (glutaredoxin) (EC 1.8.4.8), encoded by WP_067788640.1 or WP_083989650.1.
- Acetyl-CoA + L-Serine <-> O-Acetyl-L-serine + Coenzyme A in the cytosol. Serine O-acetyltransferase (EC 2.3.1.30), encoded by WP_067785534.1 or WP_067788426.1.
- O-Acetyl-L-serine + Thiosulfate -> Acetate + S-Sulfo-L-cysteine in the cytosol. O-acetyl-L-serine sulfhydrylase (EC 2.5.1.47), encoded by WP_067787773.1.